Organism: Caballeronia insecticola RPE64, genome GCF_000402035.1 (Betaproteobacteria); 1 of 6 orthologous groups of one pathway present.

- ZliS, Type X secretion system component, combines lysozyme-like N-acetylmuramidase GH108 and peptidoglycan hydrolase domains (COG3926): BRPE64_RS14255 (WP_016354134.1, 160 aa)
Not found in this genome: ChiW (COG6077), ChiX (COG6078), ChiY (COG6079), ChiZ (COG6080), LydA (COG6081)

Pathway or system: Type X secretion system.
